Organism: Bifidobacterium reuteri DSM 23975. Proteins placed by automatic annotation (unreviewed entries).

Sub-pathway: L-glutamate 5-semialdehyde from L-glutamate
Step 1 of 2: glutamate 5-kinase (EC 2.7.2.11). Genes: proB (BREU_2307, A0A087CQ01)
  L-glutamate + ATP = L-glutamyl 5-phosphate + ADP [RHEA:14877]
Step 2 of 2: glutamate-5-semialdehyde dehydrogenase (EC 1.2.1.41). Genes: proA (BREU_1053, A0A087CRH0)
  L-glutamate 5-semialdehyde + phosphate + NADP(+) = L-glutamyl 5-phosphate + NADPH + H(+) [RHEA:19541]

Sub-pathway: L-proline from L-glutamate 5-semialdehyde
Step 1 of 1: pyrroline-5-carboxylate reductase (EC 1.5.1.2). Genes: proC (BREU_0204, A0A087CV80)
  L-proline + NAD(+) = (S)-1-pyrroline-5-carboxylate + NADH + 2 H(+) [RHEA:14105]
  L-proline + NADP(+) = (S)-1-pyrroline-5-carboxylate + NADPH + 2 H(+) [RHEA:14109]

Pathway: L-proline biosynthesis (amino-acid biosynthesis) in Bifidobacterium reuteri DSM 23975.
